MapMan bin: Solute transport > carrier-mediated transport > MFS superfamily > phosphate transporter (PHT1)
Species: Musa acuminata
Database: MapMan bin assignment (PLAZA 5.0)
Identifier: 24.2.2.6
Parent bin: Solute transport > carrier-mediated transport > MFS superfamily

Genes assigned to this bin (17):
Ma01_g01890, Ma02_g01720, Ma03_g02380, Ma05_g15470, Ma02_g06130, Ma04_g36790, Ma06_g31990, Ma04_g09790, Ma03_g26260, Ma00_g05170, Ma03_g03540, Ma04_g33340, Ma00_g05160, Ma03_g28420, Ma04_g33330, Ma03_g23030, Ma05_g15460
